A KEGG organism pathway
Organism: Diospyros lotus (date-plum) (Eukaryotes > Plants > Eudicots > Ebony family)
The steps and any description are KEGG's general ones. This genome's genes are matched to them by orthology.
Only part of this genome's gene assignments is listed here.

[Reactions]
  (S)-Scoulerine => Isocorypalmine. S-Adenosyl-L-methionine + (S)-Scoulerine <=> S-Adenosyl-L-homocysteine + Isocorypalmine (R03835, EC 2.1.1.117). Catalysed by (S)-scoulerine 9-O-methyltransferase: 127793228.
  Dopamine => 3,4-Dihydroxyphenylacetaldehyde. Dopamine + H2O + Oxygen <=> 3,4-Dihydroxyphenylacetaldehyde + Ammonia + Hydrogen peroxide (R04300, EC 1.4.3.21). Catalysed by primary-amine oxidase: 127795509, 127813417.
  L-Tyrosine => 3,4-Dihydroxy-L-phenylalanine. Oxygen + 2 L-Tyrosine <=> 2 3,4-Dihydroxy-L-phenylalanine (R00031, EC 1.10.3.1). Catalysed by polyphenol oxidase: 127795855.
  3,4-Dihydroxy-L-phenylalanine => Dopamine. 3,4-Dihydroxy-L-phenylalanine <=> Dopamine + CO2 (R02080, EC 4.1.1.28). Catalysed by aromatic-L-amino-acid/L-tryptophan decarboxylase: 127797456, 127812081.
  L-Tyrosine => 3-(4-Hydroxyphenyl)pyruvate. L-Tyrosine + 2-Oxoglutarate <=> 3-(4-Hydroxyphenyl)pyruvate + L-Glutamate (R00734, EC 2.6.1.1, 2.6.1.5). Catalysed by aspartate aminotransferase, chloroplastic: 127788709; tyrosine aminotransferase: 127792395; aspartate aminotransferase, cytoplasmic: 127812967; bifunctional aspartate aminotransferase and glutamate/aspartate-prephenate aminotransferase: 127800707.
  L-Tyrosine => Tyramine. L-Tyrosine <=> Tyramine + CO2 (R00736, EC 4.1.1.28). Catalysed by aromatic-L-amino-acid/L-tryptophan decarboxylase: 127797456, 127812081.

This pathway is Isoquinoline alkaloid biosynthesis - Diospyros lotus (date-plum).
KEGG pathway dlt00950
Class: Metabolism > Biosynthesis of other secondary metabolites
